# Thiamine metabolism - Legionella sainthelensi
KEGG pathway lsh00730
Organism: Legionella sainthelensi (Prokaryotes > Bacteria > other Gammaproteobacteria > Legionella)
Genes are placed on KEGG's reference pathway by orthology. The organism may not use every step.
Class: Metabolism > Metabolism of cofactors and vitamins

## Thiamine salvage pathway, HMP/HET => TMP (module M00899, complete in this genome)
(1) 5-(2-Hydroxyethyl)-4-methylthiazole => 4-Methyl-5-(2-phosphooxyethyl)thiazole. ATP + 5-(2-Hydroxyethyl)-4-methylthiazole <=> ADP + 4-Methyl-5-(2-phosphooxyethyl)thiazole (R04448, EC 2.7.1.50). Catalysed by hydroxyethylthiazole kinase: CAB17_09365.
(2) New starting compound: 4-Amino-5-hydroxymethyl-2-methylpyrimidine => 4-Amino-2-methyl-5-(phosphooxymethyl)pyrimidine. ATP + 4-Amino-5-hydroxymethyl-2-methylpyrimidine <=> ADP + 4-Amino-2-methyl-5-(phosphooxymethyl)pyrimidine (R03471, EC 2.7.1.49). Catalysed by hydroxymethylpyrimidine/phosphomethylpyrimidine kinase: thiD (CAB17_15570); hydroxymethylpyrimidine kinase / phosphomethylpyrimidine kinase / thiamine-phosphate diphosphorylase: CAB17_08965.
(3) 4-Amino-2-methyl-5-(phosphooxymethyl)pyrimidine => 4-Amino-5-hydroxymethyl-2-methylpyrimidine diphosphate. ATP + 4-Amino-2-methyl-5-(phosphooxymethyl)pyrimidine <=> ADP + 4-Amino-5-hydroxymethyl-2-methylpyrimidine diphosphate (R04509, EC 2.7.4.7). Catalysed by hydroxymethylpyrimidine/phosphomethylpyrimidine kinase: thiD; hydroxymethylpyrimidine kinase / phosphomethylpyrimidine kinase / thiamine-phosphate diphosphorylase: CAB17_08965.
(4) 4-Amino-5-hydroxymethyl-2-methylpyrimidine diphosphate + 4-Methyl-5-(2-phosphooxyethyl)thiazole => Thiamin monophosphate. 4-Amino-5-hydroxymethyl-2-methylpyrimidine diphosphate + 4-Methyl-5-(2-phosphooxyethyl)thiazole <=> Diphosphate + Thiamin monophosphate (R03223, EC 2.5.1.3). Catalysed by hydroxymethylpyrimidine kinase / phosphomethylpyrimidine kinase / thiamine-phosphate diphosphorylase: CAB17_08965.

## Further reactions
  1-Deoxy-D-xylulose 5-phosphate + Iminoglycine + Thiocarboxy-[sulfur-carrier protein] => 2-[(2R,5Z)-2-Carboxy-4-methylthiazol-5(2H)-ylidene]ethyl phosphate. 1-Deoxy-D-xylulose 5-phosphate + Iminoglycine + Thiocarboxy-[sulfur-carrier protein] <=> 2-[(2R,5Z)-2-Carboxy-4-methylthiazol-5(2H)-ylidene]ethyl phosphate + Sulfur-carrier protein + 2 H2O (R10247, EC 2.8.1.10). Catalysed by thiazole synthase: CAB17_08960.
  4-Amino-5-hydroxymethyl-2-methylpyrimidine diphosphate + 2-(2-Carboxy-4-methylthiazol-5-yl)ethyl phosphate => Thiamin monophosphate. 4-Amino-5-hydroxymethyl-2-methylpyrimidine diphosphate + 2-(2-Carboxy-4-methylthiazol-5-yl)ethyl phosphate <=> Thiamin monophosphate + Diphosphate + CO2 (R10712, EC 2.5.1.3). Catalysed by hydroxymethylpyrimidine kinase / phosphomethylpyrimidine kinase / thiamine-phosphate diphosphorylase: CAB17_08965.
  Thiamin monophosphate => Thiamin diphosphate. ATP + Thiamin monophosphate <=> ADP + Thiamin diphosphate (R00617, EC 2.7.4.16). Catalysed by thiamine-monophosphate kinase: thiL (CAB17_08475).
  Glycine => Iminoglycine. Glycine + Oxygen <=> Iminoglycine + Hydrogen peroxide (R07463, EC 1.4.3.19). Catalysed by glycine oxidase: CAB17_08950.
  Thiamin monophosphate => Thiamine. Thiamin monophosphate + H2O <=> Thiamine + Orthophosphate (R02135, EC 3.1.3.100). Catalysed by ribosome biogenesis GTPase / thiamine phosphate phosphatase: rsgA (CAB17_05645).
  Thiamine => Thiamin diphosphate. ATP + Thiamine <=> AMP + Thiamin diphosphate (R00619, EC 2.7.6.2). Catalysed by thiamine pyrophosphokinase: CAB17_02030.
  Pyridoxal phosphate => 4-Amino-2-methyl-5-(phosphooxymethyl)pyrimidine. Pyridoxal phosphate + L-Histidine <=> 4-Amino-2-methyl-5-(phosphooxymethyl)pyrimidine (R10686). Catalysed by pyrimidine precursor biosynthesis enzyme: CAB17_08945.
  Thiamin diphosphate => Thiamin monophosphate. Thiamin diphosphate + H2O <=> Thiamin monophosphate + Orthophosphate (R00615, EC 3.6.1.-). Catalysed by ribosome biogenesis GTPase / thiamine phosphate phosphatase: rsgA.
  Thiamin diphosphate => Thiamin triphosphate. Thiamin diphosphate + ADP <=> Thiamin triphosphate + AMP (R11319, EC 2.7.4.3). Catalysed by adenylate kinase: CAB17_14680.
  [Enzyme]-cysteine + L-Cysteine => [Enzyme]-S-sulfanylcysteine. [Enzyme]-cysteine + L-Cysteine <=> [Enzyme]-S-sulfanylcysteine + L-Alanine (R07460, EC 2.8.1.7). Catalysed by cysteine desulfurase: CAB17_16810.

## Modules complete in this genome
  Thiamine salvage pathway, HMP/HET => TMP (M00899)
